# Glycolysis / Gluconeogenesis - Lysinibacillus capsici
KEGG pathway lcap00010
Organism: Lysinibacillus capsici (Prokaryotes > Bacteria > Bacilli > Lysinibacillus)
The steps and any description are KEGG's general ones. This genome's genes are matched to them by orthology.
Class: Metabolism > Carbohydrate metabolism

Glycolysis is the process of converting glucose into pyruvate and generating small amounts of ATP (energy) and NADH (reducing power). It is a central pathway that produces important precursor metabolites: six-carbon compounds of glucose-6P and fructose-6P and three-carbon compounds of glycerone-P, glyceraldehyde-3P, glycerate-3P, phosphoenolpyruvate, and pyruvate. Acetyl-CoA, another important precursor metabolite, is produced by oxidative decarboxylation of pyruvate. When the enzyme genes of this pathway are examined in completely sequenced genomes, the reaction steps of three-carbon compounds from glycerone-P to pyruvate form a conserved core module, which is found in almost all organisms and which sometimes contains operon structures in bacterial genomes. Gluconeogenesis is a synthesis pathway of glucose from noncarbohydrate precursors. It is essentially a reversal of glycolysis with minor variations of alternative paths.

## Gluconeogenesis, oxaloacetate => fructose-6P (module M00003, complete in this genome)
1) Oxaloacetate => Phosphoenolpyruvate. ATP + Oxaloacetate <=> ADP + Phosphoenolpyruvate + CO2 (R00341, EC 4.1.1.49). Catalysed by phosphoenolpyruvate carboxykinase (ATP): pckA (ICJ70_06520).
2) Phosphoenolpyruvate <=> 2-Phospho-D-glycerate. 2-Phospho-D-glycerate <=> Phosphoenolpyruvate + H2O (R00658, EC 4.2.1.11). Catalysed by enolase 1/2/3: eno (ICJ70_05090).
3) 2-Phospho-D-glycerate <=> 3-Phospho-D-glycerate (R01518, EC 5.4.2.11, 5.4.2.12). Catalysed by 2,3-bisphosphoglycerate-dependent phosphoglycerate mutase: ICJ70_02235, ICJ70_13425; 2,3-bisphosphoglycerate-independent phosphoglycerate mutase: ICJ70_05085.
4) 3-Phospho-D-glycerate <=> 3-Phospho-D-glyceroyl phosphate. ATP + 3-Phospho-D-glycerate <=> ADP + 3-Phospho-D-glyceroyl phosphate (R01512, EC 2.7.2.3). Catalysed by phosphoglycerate kinase: ICJ70_05075.
5) 3-Phospho-D-glyceroyl phosphate <=> D-Glyceraldehyde 3-phosphate. D-Glyceraldehyde 3-phosphate + Orthophosphate + NAD+ <=> 3-Phospho-D-glyceroyl phosphate + NADH + H+ (R01061, EC 1.2.1.12, 1.2.1.59). Catalysed by glyceraldehyde 3-phosphate dehydrogenase (phosphorylating): gap (ICJ70_05070); glyceraldehyde-3-phosphate dehydrogenase (NAD(P)+) (phosphorylating): ICJ70_07135. Alternatively: D-Glyceraldehyde 3-phosphate + Orthophosphate + NADP+ <=> 3-Phospho-D-glyceroyl phosphate + NADPH + H+ (R01063, EC 1.2.1.59). Catalysed by glyceraldehyde-3-phosphate dehydrogenase (NAD(P)+) (phosphorylating): ICJ70_07135.
6) D-Glyceraldehyde 3-phosphate <=> Glycerone phosphate (R01015, EC 5.3.1.1). Catalysed by triosephosphate isomerase (TIM): ICJ70_05080.
7) Glycerone phosphate + D-Glyceraldehyde 3-phosphate <=> D-Fructose 1,6-bisphosphate. D-Fructose 1,6-bisphosphate <=> Glycerone phosphate + D-Glyceraldehyde 3-phosphate (R01068, EC 4.1.2.13). Catalysed by fructose-bisphosphate aldolase, class II: ICJ70_21580.
8) D-Fructose 1,6-bisphosphate => D-Fructose 6-phosphate. D-Fructose 1,6-bisphosphate + H2O <=> D-Fructose 6-phosphate + Orthophosphate (R00762, EC 3.1.3.11). Catalysed by fructose-1,6-bisphosphatase II: glpX (ICJ70_21565).

## Pyruvate oxidation, pyruvate => acetyl-CoA (module M00307, complete in this genome)
1) Pyruvate + Thiamin diphosphate => 2-(alpha-Hydroxyethyl)thiamine diphosphate. Pyruvate + Thiamin diphosphate <=> 2-(alpha-Hydroxyethyl)thiamine diphosphate + CO2 (R00014, EC 1.2.4.1). Catalysed by pyruvate dehydrogenase E1 component subunit alpha: pdhA (ICJ70_20145); pyruvate dehydrogenase E1 component subunit beta: ICJ70_20140.
2) 2-(alpha-Hydroxyethyl)thiamine diphosphate + Enzyme N6-(lipoyl)lysine <=> [Dihydrolipoyllysine-residue acetyltransferase] S-acetyldihydrolipoyllysine + Thiamin diphosphate (R03270, EC 1.2.4.1). Catalysed by pyruvate dehydrogenase E1 component subunit alpha: pdhA; pyruvate dehydrogenase E1 component subunit beta: ICJ70_20140.
3) [Dihydrolipoyllysine-residue acetyltransferase] S-acetyldihydrolipoyllysine <=> Acetyl-CoA + Enzyme N6-(dihydrolipoyl)lysine. Acetyl-CoA + Enzyme N6-(dihydrolipoyl)lysine <=> CoA + [Dihydrolipoyllysine-residue acetyltransferase] S-acetyldihydrolipoyllysine (R02569, EC 2.3.1.12). Catalysed by pyruvate dehydrogenase E2 component (dihydrolipoyllysine-residue acetyltransferase): ICJ70_20135.
  Alternative to steps 1-3: Pyruvate => Acetyl-CoA. Pyruvate + CoA + NAD+ <=> Acetyl-CoA + CO2 + NADH + H+ (R00209, EC 1.2.1.104). Catalysed by pyruvate dehydrogenase E1 component subunit alpha: pdhA; pyruvate dehydrogenase E1 component subunit beta: ICJ70_20140; dihydrolipoyl dehydrogenase: lpdA (ICJ70_09605), lpdA (ICJ70_13910), lpdA (ICJ70_20130), lpdA (ICJ70_20545); pyruvate dehydrogenase E2 component (dihydrolipoyllysine-residue acetyltransferase): ICJ70_20135. Alternatively: 2 Reduced ferredoxin + Acetyl-CoA + CO2 + 2 H+ <=> 2 Oxidized ferredoxin + Pyruvate + CoA (R01196, EC 1.2.7.11). Catalysed by 2-oxoglutarate/2-oxoacid ferredoxin oxidoreductase subunit alpha: ICJ70_18795; 2-oxoglutarate/2-oxoacid ferredoxin oxidoreductase subunit beta: ICJ70_18790.
4) Enzyme N6-(dihydrolipoyl)lysine <=> Enzyme N6-(lipoyl)lysine. Enzyme N6-(dihydrolipoyl)lysine + NAD+ <=> Enzyme N6-(lipoyl)lysine + NADH + H+ (R07618, EC 1.8.1.4). Catalysed by dihydrolipoyl dehydrogenase: lpdA.

## Glycolysis (Embden-Meyerhof pathway), glucose => pyruvate (module M00001, partly present)
1) alpha-D-Glucose => alpha-D-Glucose 6-phosphate. Reaction R01786 or R02189 or R09085. No gene is listed for this step.
2) alpha-D-Glucose 6-phosphate <=> D-Fructose 6-phosphate. Reaction R13199. No gene is listed for this step.
3) D-Fructose 6-phosphate => D-Fructose 1,6-bisphosphate. ATP + D-Fructose 6-phosphate <=> ADP + D-Fructose 1,6-bisphosphate (R00756, EC 2.7.1.11). Catalysed by 6-phosphofructokinase 1: pfkA (ICJ70_07035).
4) D-Fructose 1,6-bisphosphate <=> Glycerone phosphate + D-Glyceraldehyde 3-phosphate. Reaction R01068 (ICJ70_21580), as in step 7 of module M00003.
5) Glycerone phosphate <=> D-Glyceraldehyde 3-phosphate. Reaction R01015 (ICJ70_05080), as in step 6 of module M00003.
6) D-Glyceraldehyde 3-phosphate <=> 3-Phospho-D-glyceroyl phosphate. Reaction R01061 (gap, ICJ70_07135), as in step 5 of module M00003. Alternatively: Reaction R01063 (ICJ70_07135), as in step 5 of module M00003.
7) 3-Phospho-D-glyceroyl phosphate <=> 3-Phospho-D-glycerate. Reaction R01512 (ICJ70_05075), as in step 4 of module M00003.
8) 3-Phospho-D-glycerate <=> 2-Phospho-D-glycerate. Reaction R01518 (ICJ70_02235, ICJ70_13425, ICJ70_05085), as in step 3 of module M00003.
9) 2-Phospho-D-glycerate <=> Phosphoenolpyruvate. Reaction R00658 (eno), as in step 2 of module M00003.
10) Phosphoenolpyruvate => Pyruvate. ATP + Pyruvate <=> ADP + Phosphoenolpyruvate (R00200, EC 2.7.1.40). Catalysed by pyruvate kinase: pyk (ICJ70_07040).

## Further reactions
  Acetate => Acetyl-CoA. ATP + Acetate + CoA <=> AMP + Diphosphate + Acetyl-CoA (R00235, EC 6.2.1.1). Catalysed by acetyl-CoA synthetase: ICJ70_01755, acsA (ICJ70_06840), ICJ70_06955.
  Acetaldehyde <=> Acetate. Acetaldehyde + NAD+ + H2O <=> Acetate + NADH + H+ (R00710, EC 1.2.1.3). Catalysed by aldehyde dehydrogenase (NAD+): ICJ70_03310, ICJ70_16290, ICJ70_20530.
  Acetaldehyde <=> Acetate. Acetaldehyde + NADP+ + H2O <=> Acetate + NADPH + H+ (R00711, EC 1.2.1.-). Catalysed by aldehyde dehydrogenase: ICJ70_01000.
  Ethanol <=> Acetaldehyde. Ethanol + NAD+ <=> Acetaldehyde + NADH + H+ (R00754, EC 1.1.1.1). Catalysed by S-(hydroxymethyl)glutathione dehydrogenase / alcohol dehydrogenase: ICJ70_14155; alcohol dehydrogenase: ICJ70_06885.

## Modules complete in this genome
  Glycolysis, core module involving three-carbon compounds (M00002)
  Gluconeogenesis, oxaloacetate => fructose-6P (M00003)
  Pyruvate oxidation, pyruvate => acetyl-CoA (M00307)
